CTP biosynthesis via de novo pathway in Burkholderia gladioli BSR3

Class: Pyrimidine metabolism. Proteins placed by automatic annotation (unreviewed entries).

Sub-pathway: UDP from UMP (UMPK route)
Step 1 of 1: UMP kinase (EC 2.7.4.22). Genes: pyrH (bgla_1g25660, F2LG12)
  UMP + ATP = UDP + ADP [RHEA:24400]

Sub-pathway: CTP from UDP
Step 2 of 2: CTP synthase (glutamine hydrolyzing) (EC 6.3.4.2). Genes: pyrG (bgla_1g27780, F2LBL8)
  UTP + L-glutamine + ATP + H2O = CTP + L-glutamate + ADP + phosphate + 2 H(+) [RHEA:26426]
  UTP + NH4(+) + ATP = CTP + ADP + phosphate + 2 H(+) [RHEA:16597]
  L-glutamine + H2O = L-glutamate + NH4(+) [RHEA:15889]
